Chloroalkane and chloroalkene degradation - Mycolicibacter minnesotensis
KEGG pathway mmin00625
Organism: Mycolicibacter minnesotensis (Prokaryotes > Bacteria > Actinomycetota > Mycolicibacter)
Projected from a reference pathway through KEGG orthologs, so not all of it need apply to this organism.
Class: Metabolism > Xenobiotics biodegradation and metabolism

## Reactions
* 1,2-Dichloroethane => 2-Chloroethanol. 1,2-Dichloroethane + H2O <=> 2-Chloroethanol + Hydrochloric acid (R05284, EC 3.8.1.5). Catalysed by haloalkane dehalogenase: dhmA2 (MMIN_04590), MMIN_14740.
* Chloroacetaldehyde => Chloroacetic acid. Chloroacetaldehyde + NAD+ + H2O <=> Chloroacetic acid + NADH + H+ (R05286, EC 1.2.1.3). Catalysed by aldehyde dehydrogenase (NAD+): MMIN_04620, MMIN_06820, MMIN_10560, aldA (MMIN_11300), MMIN_19340.
* trans-1,3-Dichloropropene => trans-3-Chloro-2-propene-1-ol. trans-1,3-Dichloropropene + H2O <=> trans-3-Chloro-2-propene-1-ol + Hydrochloric acid (R05367, EC 3.8.1.5). Catalysed by haloalkane dehalogenase: dhmA2, MMIN_14740.
* trans-3-Chloro-2-propene-1-ol => trans-3-Chloroallyl aldehyde. trans-3-Chloro-2-propene-1-ol + NAD+ <=> trans-3-Chloroallyl aldehyde + NADH + H+ (R05233, EC 1.1.1.1). Catalysed by alcohol dehydrogenase: MMIN_00990; S-(hydroxymethyl)glutathione dehydrogenase / alcohol dehydrogenase: MMIN_11400, MMIN_18920; alcohol dehydrogenase, propanol-preferring: adhA (MMIN_35930).
* trans-3-Chloroallyl aldehyde => trans-3-Chloroacrylic acid. trans-3-Chloroallyl aldehyde + H2O <=> trans-3-Chloroacrylic acid + 2 H+ (R05237, EC 1.2.1.3). Catalysed by aldehyde dehydrogenase (NAD+): MMIN_04620, MMIN_06820, MMIN_10560, aldA, MMIN_19340.
* cis-1,3-Dichloropropene => cis-3-Chloro-2-propene-1-ol. cis-1,3-Dichloropropene + H2O <=> cis-3-Chloro-2-propene-1-ol + Hydrochloric acid (R05368, EC 3.8.1.5). Catalysed by haloalkane dehalogenase: dhmA2, MMIN_14740.
* cis-3-Chloro-2-propene-1-ol => cis-3-Chloroallyl aldehyde. cis-3-Chloro-2-propene-1-ol + NAD+ <=> cis-3-Chloroallyl aldehyde + NADH + H+ (R05234, EC 1.1.1.1). Catalysed by alcohol dehydrogenase: MMIN_00990; S-(hydroxymethyl)glutathione dehydrogenase / alcohol dehydrogenase: MMIN_11400, MMIN_18920; alcohol dehydrogenase, propanol-preferring: adhA.
* cis-3-Chloroallyl aldehyde => cis-3-Chloroacrylic acid. cis-3-Chloroallyl aldehyde + H2O <=> cis-3-Chloroacrylic acid + 2 H+ (R05238, EC 1.2.1.3). Catalysed by aldehyde dehydrogenase (NAD+): MMIN_04620, MMIN_06820, MMIN_10560, aldA, MMIN_19340.
